Glycine, serine and threonine metabolism - Mesorhizobium australicum
KEGG pathway mam00260
Organism: Mesorhizobium australicum (Prokaryotes > Bacteria > Alphaproteobacteria > Mesorhizobium)
Genes are placed on KEGG's reference pathway by orthology. The organism may not use every step.
Only part of this genome's gene assignments is listed here.
Class: Metabolism > Amino acid metabolism

## Threonine biosynthesis, aspartate => homoserine => threonine (module M00018, complete in this genome)
Step 1: L-Aspartate => 4-Phospho-L-aspartate. ATP + L-Aspartate <=> ADP + 4-Phospho-L-aspartate (R00480, EC 2.7.2.4). Catalysed by aspartate kinase: Mesau_01676.
Step 2: 4-Phospho-L-aspartate => L-Aspartate 4-semialdehyde. L-Aspartate 4-semialdehyde + Orthophosphate + NADP+ <=> 4-Phospho-L-aspartate + NADPH + H+ (R02291, EC 1.2.1.11). Catalysed by aspartate-semialdehyde dehydrogenase: Mesau_01014.
Step 3: L-Aspartate 4-semialdehyde <=> L-Homoserine. L-Homoserine + NAD+ <=> L-Aspartate 4-semialdehyde + NADH + H+ (R01773, EC 1.1.1.3). Catalysed by homoserine dehydrogenase: Mesau_03801. Alternatively: L-Homoserine + NADP+ <=> L-Aspartate 4-semialdehyde + NADPH + H+ (R01775, EC 1.1.1.3). Catalysed by homoserine dehydrogenase: Mesau_03801.
Step 4: L-Homoserine => O-Phospho-L-homoserine. ATP + L-Homoserine <=> ADP + O-Phospho-L-homoserine (R01771, EC 2.7.1.39). Catalysed by homoserine kinase type II: Mesau_05103.
Step 5: O-Phospho-L-homoserine => L-Threonine. O-Phospho-L-homoserine + H2O <=> L-Threonine + Orthophosphate (R01466, EC 4.2.3.1). Catalysed by threonine synthase: Mesau_05089.

## Serine biosynthesis, glycerate-3P => serine (module M00020, complete in this genome)
Step 1: 3-Phospho-D-glycerate <=> 3-Phosphonooxypyruvate. 3-Phospho-D-glycerate + NAD+ <=> 3-Phosphonooxypyruvate + NADH + H+ (R01513, EC 1.1.1.95). Catalysed by D-3-phosphoglycerate dehydrogenase / 2-oxoglutarate reductase: Mesau_01343, Mesau_01730, Mesau_05283, Mesau_05384.
Step 2: 3-Phosphonooxypyruvate <=> O-Phospho-L-serine. O-Phospho-L-serine + 2-Oxoglutarate <=> 3-Phosphonooxypyruvate + L-Glutamate (R04173, EC 2.6.1.52). Catalysed by phosphoserine aminotransferase: Mesau_01342.
Step 3: O-Phospho-L-serine => L-Serine. O-Phospho-L-serine + H2O <=> L-Serine + Orthophosphate (R00582, EC 3.1.3.3). Catalysed by phosphoserine phosphatase: Mesau_03494.

## Betaine biosynthesis, choline => betaine (module M00555, complete in this genome)
Step 1: Choline => Betaine aldehyde. Choline + Acceptor <=> Betaine aldehyde + Reduced acceptor (R01025, EC 1.1.99.1). Catalysed by choline dehydrogenase: Mesau_04982.
Step 2: Betaine aldehyde => Betaine. Betaine aldehyde + NAD+ + H2O <=> Betaine + NADH + 2 H+ (R02565, EC 1.2.1.8). Catalysed by betaine-aldehyde dehydrogenase: Mesau_04983. Alternatively: Betaine aldehyde + NADP+ + H2O <=> Betaine + NADPH + 2 H+ (R02566, EC 1.2.1.8). Catalysed by betaine-aldehyde dehydrogenase: Mesau_04983.

## Glycine cleavage system (module M00621, complete in this genome)
Step 1: Glycine + Lipoylprotein <=> [Protein]-S8-aminomethyldihydrolipoyllysine + CO2 (R03425, EC 1.4.4.2). Catalysed by glycine cleavage system P protein (glycine dehydrogenase): Mesau_03834.
Step 2: [Protein]-S8-aminomethyldihydrolipoyllysine + Tetrahydrofolate <=> Dihydrolipoylprotein + 5,10-Methylenetetrahydrofolate + Ammonia (R04125, EC 2.1.2.10). Catalysed by glycine cleavage system T protein (aminomethyltransferase): Mesau_00678, Mesau_00943, Mesau_01483, Mesau_03836, Mesau_05223, Mesau_05240.
Step 3: Dihydrolipoylprotein => Lipoylprotein. Dihydrolipoylprotein + NAD+ <=> Lipoylprotein + NADH + H+ (R03815, EC 1.8.1.4). Catalysed by dihydrolipoyl dehydrogenase: Mesau_00865, Mesau_01067, Mesau_04175.
Step 4: From the substrate of step 2: Glycine + Tetrahydrofolate => Ammonia + 5,10-Methylenetetrahydrofolate. Glycine + Tetrahydrofolate + NAD+ <=> 5,10-Methylenetetrahydrofolate + Ammonia + CO2 + NADH + H+ (R01221, EC 1.4.1.27). Catalysed by glycine cleavage system P protein (glycine dehydrogenase): Mesau_03834; dihydrolipoyl dehydrogenase: Mesau_00865, Mesau_01067, Mesau_04175; glycine cleavage system T protein (aminomethyltransferase): Mesau_00678, Mesau_00943, Mesau_01483, Mesau_03836, Mesau_05223, Mesau_05240; glycine cleavage system H protein: Mesau_03835.

## Ectoine degradation, ectoine => aspartate (module M00919, complete in this genome)
Step 1: Ectoine => N(alpha)-Acetyl-L-2,4-diaminobutyrate. Ectoine + H2O <=> N(alpha)-Acetyl-L-2,4-diaminobutyrate (R09800, EC 3.5.4.44). Catalysed by ectoine hydrolase: Mesau_05393.
Step 2: N(alpha)-Acetyl-L-2,4-diaminobutyrate => L-2,4-Diaminobutanoate. N(alpha)-Acetyl-L-2,4-diaminobutyrate + H2O <=> L-2,4-Diaminobutanoate + Acetate (R09801, EC 3.5.1.125). Catalysed by N2-acetyl-L-2,4-diaminobutanoate deacetylase: Mesau_05392, Mesau_05768.
Step 3: L-2,4-Diaminobutanoate => L-Aspartate 4-semialdehyde. L-Glutamate + L-Aspartate 4-semialdehyde <=> 2-Oxoglutarate + L-2,4-Diaminobutanoate (R06977, EC 2.6.1.76). Catalysed by diaminobutyrate-2-oxoglutarate transaminase: Mesau_05830; L-2,4-diaminobutyrate transaminase: Mesau_05404, Mesau_05728.
Step 4: L-Aspartate 4-semialdehyde => L-Aspartate. Reaction R09805.

## Cysteine biosynthesis, homocysteine + serine => cysteine (module M00338, complete in this genome)
Step 1: L-Serine + L-Homocysteine => L-Cystathionine. L-Serine + L-Homocysteine <=> L-Cystathionine + H2O (R01290, EC 4.2.1.22). Catalysed by cystathionine beta-synthase: Mesau_00765.
Step 2: L-Cystathionine <=> L-Cysteine. L-Cystathionine + H2O <=> L-Cysteine + Ammonia + 2-Oxobutanoate (R01001, EC 4.4.1.1). Catalysed by cystathionine gamma-lyase: Mesau_00764, Mesau_03411.

## Betaine degradation, bacteria, betaine => pyruvate (module M00975, partly present)
Step 1: Betaine => N,N-Dimethylglycine. Betaine + NADH + H+ + Oxygen <=> N,N-Dimethylglycine + NAD+ + Formaldehyde + H2O (R13016, EC 1.14.13.251). Catalysed by glycine betaine monooxygenase B: Mesau_00372.
Step 2: N,N-Dimethylglycine => Sarcosine. N,N-Dimethylglycine + Tetrahydrofolate + Electron-transferring flavoprotein <=> Sarcosine + 5,10-Methylenetetrahydrofolate + Reduced electron-transferring flavoprotein (R01565, EC 1.5.8.4). Catalysed by dimethylglycine dehydrogenase: Mesau_03350, Mesau_03612, Mesau_03663, Mesau_05797.
Step 3: Sarcosine => Glycine. Sarcosine + H2O + Oxygen <=> Glycine + Formaldehyde + Hydrogen peroxide (R00610, EC 1.5.3.1). Catalysed by sarcosine oxidase, subunit alpha: Mesau_01879; sarcosine oxidase, subunit beta: Mesau_01876; sarcosine oxidase, subunit delta: Mesau_01878; sarcosine oxidase, subunit gamma: Mesau_01880. Alternatively: Sarcosine + Tetrahydrofolate + Oxygen <=> Glycine + 5,10-Methylenetetrahydrofolate + Hydrogen peroxide (R12967, EC 1.5.3.24). Catalysed by sarcosine oxidase, subunit alpha: Mesau_01879; sarcosine oxidase, subunit beta: Mesau_01876; sarcosine oxidase, subunit delta: Mesau_01878; sarcosine oxidase, subunit gamma: Mesau_01880.
Step 4: Glycine <=> L-Serine. 5,10-Methylenetetrahydrofolate + Glycine + H2O <=> Tetrahydrofolate + L-Serine (R00945, EC 2.1.2.1). Catalysed by glycine hydroxymethyltransferase: Mesau_00947, Mesau_04534, Mesau_05686.
Step 5: L-Serine => Pyruvate. L-Serine <=> Pyruvate + Ammonia (R00220, EC 4.3.1.17, 4.3.1.19). Catalysed by L-serine dehydratase: Mesau_04001; threonine dehydratase: Mesau_00816, Mesau_01613, Mesau_04341, Mesau_04981, Mesau_05395.

## Further reactions
5-Hydroxyectoine <=> (2S,3S)-2-Acetamido-3-hydroxy-4-aminobutyrate. 5-Hydroxyectoine + H2O <=> (2S,3S)-2-Acetamido-3-hydroxy-4-aminobutyrate (R13638, EC 3.5.4.44). Catalysed by ectoine hydrolase: Mesau_05393.
(2S,3S)-2-Acetamido-3-hydroxy-4-aminobutyrate => 4-Amino-L-allothreonine. (2S,3S)-2-Acetamido-3-hydroxy-4-aminobutyrate + H2O <=> 4-Amino-L-allothreonine + Acetate (R13639, EC 3.5.1.125). Catalysed by N2-acetyl-L-2,4-diaminobutanoate deacetylase: Mesau_05392, Mesau_05768.
L-Threonine <=> Glycine. L-Threonine <=> Glycine + Acetaldehyde (R00751, EC 4.1.2.48). Catalysed by threonine aldolase: Mesau_01935.
Glycine <=> L-2-Amino-3-oxobutanoic acid. Acetyl-CoA + Glycine <=> CoA + L-2-Amino-3-oxobutanoic acid (R00371, EC 2.3.1.29). Catalysed by glycine C-acetyltransferase: Mesau_04616.
Aminoacetone => Methylglyoxal. Aminoacetone + H2O + Oxygen <=> Methylglyoxal + Ammonia + Hydrogen peroxide (R02529, EC 1.4.3.4). Catalysed by monoamine oxidase: Mesau_01489.
Glycine <=> Glyoxylate. Glycine + 2-Oxoglutarate <=> Glyoxylate + L-Glutamate (R00372, EC 2.6.1.44). Catalysed by alanine-glyoxylate transaminase / serine-glyoxylate transaminase / serine-pyruvate transaminase: Mesau_00945, Mesau_03585.
Glycine => 5-Aminolevulinate. Succinyl-CoA + Glycine <=> 5-Aminolevulinate + CoA + CO2 (R00830, EC 2.3.1.37). Catalysed by 5-aminolevulinate synthase: Mesau_02488, Mesau_05977.
Glycine <=> L-Allothreonine. L-Allothreonine <=> Glycine + Acetaldehyde (R06171, EC 4.1.2.48). Catalysed by threonine aldolase: Mesau_01935.
L-Threonine => 2-Oxobutanoate. L-Threonine <=> 2-Oxobutanoate + Ammonia (R00996, EC 4.3.1.19). Catalysed by threonine dehydratase: Mesau_00816, Mesau_01613, Mesau_04341, Mesau_04981, Mesau_05395.
L-Threonine => L-2-Amino-3-oxobutanoic acid. L-Threonine + NAD+ <=> L-2-Amino-3-oxobutanoic acid + NADH + H+ (R01465, EC 1.1.1.103). Catalysed by threonine 3-dehydrogenase: Mesau_04615, Mesau_05690.
L-Serine <=> Hydroxypyruvate. L-Serine + Pyruvate <=> Hydroxypyruvate + L-Alanine (R00585, EC 2.6.1.51). Catalysed by alanine-glyoxylate transaminase / serine-glyoxylate transaminase / serine-pyruvate transaminase: Mesau_00945, Mesau_03585.
L-Serine <=> Glycine. L-Serine + Glyoxylate <=> Hydroxypyruvate + Glycine (R00588, EC 2.6.1.45). Catalysed by alanine-glyoxylate transaminase / serine-glyoxylate transaminase / serine-pyruvate transaminase: Mesau_00945, Mesau_03585.
L-Serine <=> D-Serine (R00589, EC 5.1.1.10). Catalysed by amino-acid racemase: Mesau_01223.
L-Serine => L-Cysteine. L-Serine + Hydrogen sulfide <=> L-Cysteine + H2O (R00891, EC 4.2.1.22). Catalysed by cystathionine beta-synthase: Mesau_00765.
L-Serine => Phosphatidylserine. CDP-diacylglycerol + L-Serine <=> CMP + Phosphatidylserine (R01800, EC 2.7.8.8). Catalysed by CDP-diacylglycerol---serine O-phosphatidyltransferase: Mesau_04835.
L-Serine => L-Tryptophan. L-Serine + Indoleglycerol phosphate <=> L-Tryptophan + D-Glyceraldehyde 3-phosphate + H2O (R02722, EC 4.2.1.20). Catalysed by tryptophan synthase alpha chain: Mesau_00400; tryptophan synthase beta chain: Mesau_00401.
D-Glycerate <=> Hydroxypyruvate. D-Glycerate + NAD+ <=> Hydroxypyruvate + NADH + H+ (R01388, EC 1.1.1.81). Catalysed by glyoxylate/hydroxypyruvate reductase: Mesau_00073.
D-Glycerate <=> Hydroxypyruvate. D-Glycerate + NADP+ <=> Hydroxypyruvate + NADPH + H+ (R01392, EC 1.1.1.79, 1.1.1.81). Catalysed by glyoxylate/hydroxypyruvate reductase: Mesau_00073.
D-Glycerate => 2-Phospho-D-glycerate. D-Glycerate + ATP <=> 2-Phospho-D-glycerate + ADP (R08572, EC 2.7.1.165). Catalysed by glycerate 2-kinase: Mesau_00332.
2-Phospho-D-glycerate <=> 3-Phospho-D-glycerate (R01518, EC 5.4.2.11). Catalysed by 2,3-bisphosphoglycerate-dependent phosphoglycerate mutase: Mesau_00751.

## Modules complete in this genome
Serine biosynthesis, glycerate-3P => serine (M00020)
Cysteine biosynthesis, homocysteine + serine => cysteine (M00338)
Threonine biosynthesis, aspartate => homoserine => threonine (M00018)
Betaine biosynthesis, choline => betaine (M00555)
Glycine cleavage system (M00621)
Ectoine degradation, ectoine => aspartate (M00919)
